# maturity-onset diabetes of the young type 10

Organism: Mus musculus
Source: Rat Genome Database disease ontology annotations
Evidence codes: ISO sequence orthology

A maturity-onset diabetes of the young that has material basis in heterozygous mutation in the INS gene on chromosome 11p15.5.

Genes annotated directly (1):
- Ins2 (insulin II): ISO from OMIM; ISO from ClinVar PMID:20133622

Identifier: DOID:0111108
Synonyms: MODY10
Parent terms: is a maturity-onset diabetes of the young
